Oxidative phosphorylation in Plasmodium fragile

Class: Energy metabolism. Proteins placed by automatic annotation (unreviewed entries).

Member: cytochrome-c oxidase (EC 7.1.1.9). Genes: cox1 (D4AFX1)
  4 Fe(II)-[cytochrome c] + O2 + 8 H(+)(in) = 4 Fe(III)-[cytochrome c] + 2 H2O + 4 H(+)(out) [RHEA:11436]
